Organism: Citrus clementina
Source: MapMan bin assignment (PLAZA 5.0)

Genes assigned to this bin (2):
- LOC18034635 (UPF0496 protein At4g34320)
- LOC18037231 (UPF0496 protein At2g18630)

MapMan bin: Cytoskeleton organisation > cytoskeleton-plasma membrane-cell wall interface > integrin-like protein (AT14a)
Identifier: 20.6.1
Parent bin: Cytoskeleton organisation > cytoskeleton-plasma membrane-cell wall interface
